Oxidative Phosphorylation in Halolactibacillus alkaliphilus CGMCC 1 6843
Subsystem of EMBL GEMs Halolactibacillus alkaliphilus CGMCC 1 6843, a genome-scale metabolic model of Halolactibacillus alkaliphilus CGMCC 1 6843. It holds 13 reactions and 11 genes.
The model file names no subsystems; reactions are grouped by the subsystem or pathway that their identifiers have in BiGG, VMH, KEGG or MetaCyc, so a group may be only a fragment of its pathway.

1. Calcium transport via ABC system, EC 3.6.3.8
   ATP [cytosol] + H2O [cytosol] + Calcium [extracellular space] → ADP [cytosol] + Calcium [cytosol] + H+ [cytosol] + Phosphate [cytosol]
   Genes: WP_089803681.1

2. Glycerol-3-phosphate dehydrogenase (ubiquinone-8)
   Glycerol 3-phosphate + Ubiquinone-8 → Dihydroxyacetone phosphate + Ubiquinol-8  (cytosol)
   Genes: WP_089800882.1

3. Glycerol-3-phosphate dehydrogenase (menaquinone-8)
   Glycerol 3-phosphate + Menaquinone 8 → Dihydroxyacetone phosphate + Menaquinol 8  (cytosol)
   Genes: WP_089800882.1

4. L-Lactate dehydrogenase (ubiquinone), EC 1.1.2.3
   L-Lactate + Ubiquinone-8 → Pyruvate + Ubiquinol-8  (cytosol)
   Genes: WP_089799840.1

5. L-Lactate dehydrogenase (menaquinone), EC 1.1.2.3
   L-Lactate + Menaquinone 8 → Menaquinol 8 + Pyruvate  (cytosol)
   Genes: WP_089799840.1

6. NADH dehydrogenase (menaquinone-8 & 0 protons)
   H+ + Menaquinone 8 + NADH → Menaquinol 8 + NAD+  (cytosol)
   Genes: WP_089801894.1

7. NADPH Quinone Reductase (Menaquinone-8)
   H+ + Menaquinone 8 + NADPH → Menaquinol 8 + NADP+  (cytosol)
   Genes: WP_089801894.1

8. NAD transhydrogenase, EC 1.6.1.3
   NAD+ + NADPH → NADH + NADP+  (cytosol)
   Genes: WP_089802294.1 or (WP_089799112.1 and WP_089799116.1)

9. NAD(P) transhydrogenase, EC 1.6.1.1
   NADH [cytosol] + NADP+ [cytosol] + 2 H+ [extracellular space] → 2 H+ [cytosol] + NAD+ [cytosol] + NADPH [cytosol]
   Genes: WP_089799112.1 and WP_089799116.1

10. NAD(P) transhydrogenase (periplasm), EC 1.6.1.1
   NADH [cytosol] + NADP+ [cytosol] + 2 H+ [periplasm] → 2 H+ [cytosol] + NAD+ [cytosol] + NADPH [cytosol]
   Genes: WP_089799112.1 and WP_089799116.1

11. Thioredoxin reductase (NADPH), EC 1.8.1.9
   H+ + NADPH + Oxidized thioredoxin → NADP+ + Reduced thioredoxin  (cytosol)
   Genes: WP_089799884.1 or WP_089800879.1 or WP_089802329.1 or WP_089803354.1

12. Dimethyl sulfoxide reductase (Demethylmenaquinol 8)
   2-Demethylmenaquinol 8 [cytosol] + Dimethyl sulfoxide [extracellular space] → 2-Demethylmenaquinone 8 [cytosol] + Dimethyl sulfide [extracellular space] + H2O [extracellular space]

13. Glycerol-3-phosphate dehydrogenase (demethylmenaquinone-8), EC 1.1.99.5
   2-Demethylmenaquinone 8 + Glycerol 3-phosphate → 2-Demethylmenaquinol 8 + Dihydroxyacetone phosphate  (cytosol)
   Genes: WP_089800882.1